1,4-dihydroxy-2-naphthoate biosynthesis in Agromyces seonyuensis

Class: Quinol/quinone metabolism. Proteins placed by automatic annotation (unreviewed entries).

Sub-pathway: 1,4-dihydroxy-2-naphthoate from chorismate
Step 4 of 7: o-succinylbenzoate synthase (EC 4.2.1.113). Genes: menC (GB864_05860, A0A6I4P453)
  (1R,6R)-6-hydroxy-2-succinyl-cyclohexa-2,4-diene-1-carboxylate = 2-succinylbenzoate + H2O [RHEA:10196]
Step 6 of 7: 1,4-dihydroxy-2-naphthoyl-CoA synthase (EC 4.1.3.36). Genes: menB (GB864_05890, A0A6I4NUW1)
  2-succinylbenzoyl-CoA + H(+) = 1,4-dihydroxy-2-naphthoyl-CoA + H2O [RHEA:26562]

Not placed at a step:
Other members. Genes: menC (GB864_17795, A0A6I4P5P4)
